Pathway: Progesterone-mediated oocyte maturation - Charadrius vociferus (killdeer)
KEGG pathway cvf04914
Organism: Charadrius vociferus (killdeer) (Eukaryotes > Animals > Birds > other Neoaves)
Projected from a reference pathway through KEGG orthologs, so not all of it need apply to this organism.
Class: Organismal Systems > Endocrine system

[Interactions and regulation (reference wiring, genes placed by orthology)]
* SPDYA activates CDK1.
* GNAI1/GNAI2/104292946 [GNAI] inhibits ADCY1 group (ADCY1, ADCY2, ADCY3, ADCY5, ADCY6, ADCY7, ADCY8, ADCY9).
* ADCY1 group is linked to PRKACB via 3',5'-Cyclic AMP.
* AURKA activates CPEB3 group (CPEB3, CPEB4, CPEB2, CPEB1) by phosphorylation.
* HSP90AA1/HSP90AB1 activates MOS.
* MOS activates MAP2K1 by phosphorylation.
* MAP2K1 activates MAPK1 by phosphorylation.
* MAPK1 activates RPS6KA6 group (RPS6KA6, RPS6KA1, RPS6KA2, RPS6KA3) by phosphorylation.
* RPS6KA6 group activates BUB1 by phosphorylation.
* BUB1 acts indirectly on MAD1L1/MAD2L1/MAD2L2.
* MAD1L1/MAD2L1/MAD2L2 inhibits FZR1.
* FZR1 acts indirectly on ANAPC1 group (ANAPC1, ANAPC2, CDC27, ANAPC4, ANAPC5, CDC16, ANAPC7, CDC23, ANAPC10, ANAPC13, ANAPC16).
* PLK1 activates CDC25B/CDC25A by phosphorylation.
* CDC25B/CDC25A activates CDK1 by dephosphorylation.
* INS activates IGF1R.
* IGF1R acts indirectly on PIK3R1 group (PIK3R1, PIK3R3, PIK3R2, PIK3CD, PIK3CB, PIK3CA, 104290423 [PIK3R1_2_3]) and KRAS.
* PIK3R1 group is linked to AKT1/AKT2/AKT3 via Phosphatidylinositol-3,4,5-trisphosphate/1-Phosphatidyl-1D-myo-inositol 3,4-bisphosphate.
* AKT1/AKT2/AKT3 activates PDE3B by phosphorylation.
* KRAS activates BRAF/RAF1.
* IGF1 activates IGF1R.
* CCNB1 binds CDK1.

[Genes]
* PIK3R1 (104285739): phosphatidylinositol 3-kinase regulatory subunit alpha isoform X1 [K02649]
* 104290423: LOW QUALITY PROTEIN: phosphatidylinositol 3-kinase regulatory subunit alpha-like [K02649]
* PIK3R3 (104286266): phosphatidylinositol 3-kinase regulatory subunit gamma [K02649]
* PIK3R2 (104295401): phosphatidylinositol 3-kinase regulatory subunit beta [K02649]
* PIK3CD (104290469): LOW QUALITY PROTEIN: phosphatidylinositol 4,5-bisphosphate 3-kinase catalytic subunit delta isoform [K00922; EC 2.7.1.153]
* PIK3CB (104282648): phosphatidylinositol 4,5-bisphosphate 3-kinase catalytic subunit beta isoform [K00922; EC 2.7.1.153]
* PIK3CA (104295548): phosphatidylinositol 4,5-bisphosphate 3-kinase catalytic subunit alpha isoform [K00922; EC 2.7.1.153]
* MAPK10 (104285473): mitogen-activated protein kinase 10 isoform X1 [K04440; EC 2.7.11.24]
* MAPK8 (104289724): mitogen-activated protein kinase 8 isoform X1 [K04440; EC 2.7.11.24]
* MAPK9 (104293102): mitogen-activated protein kinase 9 isoform X1 [K04440; EC 2.7.11.24]
* MAPK13 (104292348): mitogen-activated protein kinase 13 [K04441; EC 2.7.11.24]
* MAPK14 (104292365): mitogen-activated protein kinase 14 [K04441; EC 2.7.11.24]
* MAPK12 (104285259): mitogen-activated protein kinase 12 [K04441; EC 2.7.11.24]
* MAPK11 (104285227): mitogen-activated protein kinase 11 [K04441; EC 2.7.11.24]
* 104292946: guanine nucleotide-binding protein G(k) subunit alpha-like [K04630]
* GNAI1 (104284574): guanine nucleotide-binding protein G(i) subunit alpha-1 [K04630]
* GNAI2 (104288878): guanine nucleotide-binding protein G(i) subunit alpha-2 [K04630]
* ADCY1 (104295315): adenylate cyclase type 1 [K08041; EC 4.6.1.1]
* ADCY2 (104285350): adenylate cyclase type 2 [K08042; EC 4.6.1.1]
* ADCY3 (104295685): LOW QUALITY PROTEIN: adenylate cyclase type 3 [K08043; EC 4.6.1.1]
* ADCY5 (104288498): LOW QUALITY PROTEIN: adenylate cyclase type 5 [K08045; EC 4.6.1.1]
* ADCY6 (104284823): adenylate cyclase type 6 [K08046; EC 4.6.1.1]
* ADCY7 (104286482): adenylate cyclase type 7 [K08047; EC 4.6.1.1]
* ADCY8 (104282884): adenylate cyclase type 8 [K08048; EC 4.6.1.1]
* ADCY9 (104283743): adenylate cyclase type 9 [K08049; EC 4.6.1.1]
* PRKACB (104286144): cAMP-dependent protein kinase catalytic subunit beta isoform X1 [K04345; EC 2.7.11.11]
* AURKA (104293834): LOW QUALITY PROTEIN: aurora kinase A [K11481; EC 2.7.11.1]
* CPEB3 (104289699): cytoplasmic polyadenylation element-binding protein 3 [K02602]
* CPEB4 (104283842): cytoplasmic polyadenylation element-binding protein 4 [K02602]
* CPEB2 (104288787): cytoplasmic polyadenylation element-binding protein 2 [K02602]
* CPEB1 (104295764): cytoplasmic polyadenylation element-binding protein 1 isoform X1 [K02602]
* SPDYA (104295107): speedy protein A [K08694]
* CDK1 (104290684): cyclin-dependent kinase 1 isoform X1 [K02087; EC 2.7.11.22, 2.7.11.23]
* CCNA1 (104289457): cyclin-A1 [K06627]
* CCNA2 (104289006): cyclin-A2 [K06627]
* MOS (104293289): proto-oncogene serine/threonine-protein kinase mos [K04367; EC 2.7.11.1]
* HSP90AA1 (104291797): heat shock protein HSP 90-alpha [K04079]
* HSP90AB1 (104282329): heat shock protein HSP 90-beta isoform X1 [K04079]
* MAP2K1 (104288536): dual specificity mitogen-activated protein kinase kinase 1 [K04368; EC 2.7.12.2]
* MAPK1 (104289233): mitogen-activated protein kinase 1 [K04371; EC 2.7.11.24]
* RPS6KA6 (104283507): ribosomal protein S6 kinase alpha-6 [K04373; EC 2.7.11.1]
* RPS6KA1 (104283931): LOW QUALITY PROTEIN: ribosomal protein S6 kinase alpha-1 [K04373; EC 2.7.11.1]
* RPS6KA2 (104292122): ribosomal protein S6 kinase alpha-2 [K04373; EC 2.7.11.1]
* RPS6KA3 (104294781): ribosomal protein S6 kinase alpha-3 isoform X1 [K04373; EC 2.7.11.1]
* CCNB1 (104285783): G2/mitotic-specific cyclin-B1 [K05868]
* CCNB2 (104287083): G2/mitotic-specific cyclin-B2 [K21770]
* STK10 (104283858): LOW QUALITY PROTEIN: serine/threonine-protein kinase 10 [K08837; EC 2.7.11.1]
* PLK1 (104295426): serine/threonine-protein kinase PLK1 [K06631; EC 2.7.11.21]
* CDC25A (104287040): M-phase inducer phosphatase 1 [K06645; EC 3.1.3.48]
* CDC25B (104285621): M-phase inducer phosphatase 2 [K05866; EC 3.1.3.48]
* INS (104292587): insulin [K04526]
* IGF1 (104288591): insulin-like growth factor I [K05459]
* IGF1R (104288725): insulin-like growth factor 1 receptor [K05087; EC 2.7.10.1]
* AKT1 (104283204): RAC-alpha serine/threonine-protein kinase [K04456; EC 2.7.11.1]
* AKT2 (104285124): RAC-beta serine/threonine-protein kinase isoform X1 [K04456; EC 2.7.11.1]
* AKT3 (104294083): RAC-gamma serine/threonine-protein kinase [K04456; EC 2.7.11.1]
* PDE3B (104291710): LOW QUALITY PROTEIN: cGMP-inhibited 3',5'-cyclic phosphodiesterase B [K13296; EC 3.1.4.17]
* KRAS (104281647): GTPase KRas isoform X1 [K07827]
* BRAF (104288573): serine/threonine-protein kinase B-raf isoform X1 [K04365; EC 2.7.11.1]
* RAF1 (104290771): RAF proto-oncogene serine/threonine-protein kinase isoform X1 [K04366; EC 2.7.11.1]
* BUB1 (104287364): mitotic checkpoint serine/threonine-protein kinase BUB1 [K02178; EC 2.7.11.1]
* MAD1L1 (104287050): mitotic spindle assembly checkpoint protein MAD1 [K06679]
* MAD2L1 (104289009): mitotic spindle assembly checkpoint protein MAD2A [K02537]
* MAD2L2 (104290450): mitotic spindle assembly checkpoint protein MAD2B [K13728]
* FZR1 (104282507): fizzy-related protein homolog isoform X1 [K03364]
* ANAPC1 (104287310): anaphase-promoting complex subunit 1 [K03348]
* ANAPC2 (104283786): anaphase-promoting complex subunit 2 [K03349]
* CDC27 (104285388): LOW QUALITY PROTEIN: cell division cycle protein 27 homolog [K03350]
* ANAPC4 (104288779): anaphase-promoting complex subunit 4 [K03351]
* ANAPC5 (104282206): anaphase-promoting complex subunit 5 [K03352]
* CDC16 (104292709): cell division cycle protein 16 homolog [K03353]
* ANAPC7 (104282201): LOW QUALITY PROTEIN: anaphase-promoting complex subunit 7 [K03354]
* CDC23 (104282786): cell division cycle protein 23 homolog [K03355]
* ANAPC10 (104291490): anaphase-promoting complex subunit 10 [K03357]
* ANAPC13 (104288539): anaphase-promoting complex subunit 13 [K12456]
* ANAPC16 (104295959): anaphase-promoting complex subunit 16 isoform X1 [K25229]
